MapMan bin: RNA biosynthesis > RNA polymerase II-dependent transcription > transcription elongation > SPT4-SPT5 transcription elongation complex
Species: Solanum lycopersicum
Database: MapMan bin assignment (PLAZA 5.0)
Identifier: 15.3.5.3
Parent bin: RNA biosynthesis > RNA polymerase II-dependent transcription > transcription elongation
Child terms with annotated genes: RNA biosynthesis > RNA polymerase II-dependent transcription > transcription elongation > SPT4-SPT5 transcription elongation complex > component SPT4 (1); RNA biosynthesis > RNA polymerase II-dependent transcription > transcription elongation > SPT4-SPT5 transcription elongation complex > component SPT5 (1)

RNA biosynthesis > RNA polymerase II-dependent transcription > transcription elongation > SPT4-SPT5 transcription elongation complex > component SPT4 (1):
- LOC101248963 (transcription elongation factor SPT4 homolog 2-like)

RNA biosynthesis > RNA polymerase II-dependent transcription > transcription elongation > SPT4-SPT5 transcription elongation complex > component SPT5 (1):
LOC101260813
